Pathway: Folate biosynthesis - Corynebacterium pseudotuberculosis Ft_2193/67
KEGG pathway cpsf00790
Organism: Corynebacterium pseudotuberculosis Ft_2193/67 (Prokaryotes > Bacteria > Actinomycetota > Corynebacterium)
Derived from the reference map by orthology, which does not show that the pathway is active here.
Class: Metabolism > Metabolism of cofactors and vitamins

Tetrahydrofolate biosynthesis, GTP => THF (module M00126, partly present):
1) GTP => Formamidopyrimidine nucleoside triphosphate. GTP + H2O <=> Formamidopyrimidine nucleoside triphosphate (R00428, EC 3.5.4.16). Catalysed by GTP cyclohydrolase IA: CPTC_01026.
2) Formamidopyrimidine nucleoside triphosphate => 2,5-Diaminopyrimidine nucleoside triphosphate. Formamidopyrimidine nucleoside triphosphate + H2O <=> 2,5-Diaminopyrimidine nucleoside triphosphate + Formate (R05046, EC 3.5.4.16). Catalysed by GTP cyclohydrolase IA: CPTC_01026.
3) 2,5-Diaminopyrimidine nucleoside triphosphate <=> 2,5-Diamino-6-(5'-triphosphoryl-3',4'-trihydroxy-2'-oxopentyl)-amino-4-oxopyrimidine (R05048, EC 3.5.4.16). Catalysed by GTP cyclohydrolase IA: CPTC_01026.
4) 2,5-Diamino-6-(5'-triphosphoryl-3',4'-trihydroxy-2'-oxopentyl)-amino-4-oxopyrimidine => 7,8-Dihydroneopterin 3'-triphosphate. 7,8-Dihydroneopterin 3'-triphosphate + H2O <=> 2,5-Diamino-6-(5'-triphosphoryl-3',4'-trihydroxy-2'-oxopentyl)-amino-4-oxopyrimidine (R04639, EC 3.5.4.16). Catalysed by GTP cyclohydrolase IA: CPTC_01026.
5) 7,8-Dihydroneopterin 3'-triphosphate => Dihydroneopterin phosphate. Reaction R04638. No gene is listed for this step.
6) Dihydroneopterin phosphate => 7,8-Dihydroneopterin. Reaction R04621. No gene is listed for this step.
7) 7,8-Dihydroneopterin => 6-(Hydroxymethyl)-7,8-dihydropterin. 7,8-Dihydroneopterin <=> Glycolaldehyde + 6-(Hydroxymethyl)-7,8-dihydropterin (R03504, EC 4.1.2.25). Catalysed by 7,8-dihydroneopterin aldolase/epimerase/oxygenase: CPTC_01028.
8) 6-(Hydroxymethyl)-7,8-dihydropterin => 6-Hydroxymethyl-7,8-dihydropterin diphosphate. ATP + 6-(Hydroxymethyl)-7,8-dihydropterin <=> AMP + 6-Hydroxymethyl-7,8-dihydropterin diphosphate (R03503, EC 2.7.6.3). Catalysed by 2-amino-4-hydroxy-6-hydroxymethyldihydropteridine diphosphokinase: CPTC_01029.
9) From the product of step 7: 6-(Hydroxymethyl)-7,8-dihydropterin => Dihydropteroate. 6-(Hydroxymethyl)-7,8-dihydropterin + 4-Aminobenzoate <=> Dihydropteroate + H2O (R03066, EC 2.5.1.15). Catalysed by dihydropteroate synthase: CPTC_01027, CPTC_01326.
10) From the product of step 8: 6-Hydroxymethyl-7,8-dihydropterin diphosphate => Dihydropteroate. 6-Hydroxymethyl-7,8-dihydropterin diphosphate + 4-Aminobenzoate <=> Diphosphate + Dihydropteroate (R03067, EC 2.5.1.15). Catalysed by dihydropteroate synthase: CPTC_01027, CPTC_01326.
11) Dihydropteroate => Dihydrofolate. ATP + Dihydropteroate + L-Glutamate <=> ADP + Orthophosphate + Dihydrofolate (R02237, EC 6.3.2.12, 6.3.2.17). Catalysed by dihydrofolate synthase / folylpolyglutamate synthase: CPTC_02187.
12) Dihydrofolate <=> Tetrahydrofolate. Tetrahydrofolate + NAD+ <=> Dihydrofolate + NADH + H+ (R00936, EC 1.5.1.3). Catalysed by dihydrofolate reductase: CPTC_01173. Alternatively: Tetrahydrofolate + NADP+ <=> Dihydrofolate + NADPH + H+ (R00939, EC 1.5.1.3). Catalysed by dihydrofolate reductase: CPTC_01173.

Further reactions:
GTP => 2,5-Diamino-6-(5-phospho-D-ribosylamino)pyrimidin-4(3H)-one. GTP + 4 H2O <=> Formate + 2,5-Diamino-6-(5-phospho-D-ribosylamino)pyrimidin-4(3H)-one + 2 Orthophosphate (R00425, EC 3.5.4.25). Catalysed by 3,4-dihydroxy 2-butanone 4-phosphate synthase / GTP cyclohydrolase II: CPTC_01678.
Adenylated molybdopterin => Molybdoenzyme molybdenum cofactor. Adenylated molybdopterin + Molybdate <=> Molybdoenzyme molybdenum cofactor + AMP + H2O (R09735, EC 2.10.1.1). Catalysed by molybdopterin molybdotransferase: CPTC_01210.
7,8-Dihydroneopterin => 7,8-Dihydroxanthopterin. 7,8-Dihydroneopterin + Oxygen <=> 7,8-Dihydroxanthopterin + Formate + Glycolaldehyde (R11037, EC 1.13.11.81). Catalysed by 7,8-dihydroneopterin aldolase/epimerase/oxygenase: CPTC_01028.
7,8-Dihydroneopterin <=> 7,8-Dihydromonapterin (R11073, EC 5.1.99.8). Catalysed by 7,8-dihydroneopterin aldolase/epimerase/oxygenase: CPTC_01028.
Dihydrofolate <=> Folate. Dihydrofolate + NAD+ <=> Folate + NADH + H+ (R02235, EC 1.5.1.3). Catalysed by dihydrofolate reductase: CPTC_01173.
Folate => Tetrahydrofolate. Tetrahydrofolate + 2 NAD+ <=> Folate + 2 NADH + 2 H+ (R00937, EC 1.5.1.3). Catalysed by dihydrofolate reductase: CPTC_01173.
Tetrahydrofolate <=> THF-L-glutamate. ATP + Tetrahydrofolate + L-Glutamate <=> ADP + Orthophosphate + THF-L-glutamate (R00942, EC 6.3.2.17). Catalysed by dihydrofolate synthase / folylpolyglutamate synthase: CPTC_02187.
Folate => Tetrahydrofolate. Tetrahydrofolate + 2 NADP+ <=> Folate + 2 NADPH + 2 H+ (R00940, EC 1.5.1.3). Catalysed by dihydrofolate reductase: CPTC_01173.
Dihydrofolate <=> Folate. Dihydrofolate + NADP+ <=> Folate + NADPH + H+ (R02236, EC 1.5.1.3). Catalysed by dihydrofolate reductase: CPTC_01173.
7,8-Dihydrobiopterin => Tetrahydrobiopterin. Tetrahydrobiopterin + NADP+ <=> 7,8-Dihydrobiopterin + NADPH + H+ (R11765, EC 1.5.1.3). Catalysed by dihydrofolate reductase: CPTC_01173.
Chorismate => 4-Amino-4-deoxychorismate. Chorismate + L-Glutamine <=> 4-Amino-4-deoxychorismate + L-Glutamate (R01716, EC 2.6.1.85). Catalysed by para-aminobenzoate synthetase: CPTC_02192.
4-Amino-4-deoxychorismate => 4-Aminobenzoate. 4-Amino-4-deoxychorismate <=> 4-Aminobenzoate + Pyruvate (R05553, EC 4.1.3.38). Catalysed by 4-amino-4-deoxychorismate lyase: CPTC_01100.
THF-polyglutamate <=> THF-polyglutamate. ATP + THF-polyglutamate(n) + L-Glutamate <=> ADP + Orthophosphate + THF-polyglutamate(n+1) (R04241, EC 6.3.2.17). Catalysed by dihydrofolate synthase / folylpolyglutamate synthase: CPTC_02187.
